Thiamine diphosphate biosynthesis in Candidatus Termititenax dinenymphae

Class: Cofactor biosynthesis. Proteins placed by automatic annotation (unreviewed entries).

Sub-pathway: thiamine phosphate from 4-amino-2-methyl-5-diphosphomethylpyrimidine and 4-methyl-5-(2-phosphoethyl)-thiazole
Step 1 of 1: thiamine phosphate synthase (EC 2.5.1.3). Genes: thiE (RDn1_297, A0A388TK05)
  4-methyl-5-(2-phosphooxyethyl)-thiazole + 4-amino-2-methyl-5-(diphosphooxymethyl)pyrimidine + H(+) = thiamine phosphate + diphosphate [RHEA:22328]
  2-(2-carboxy-4-methylthiazol-5-yl)ethyl phosphate + 4-amino-2-methyl-5-(diphosphooxymethyl)pyrimidine + 2 H(+) = thiamine phosphate + CO2 + diphosphate [RHEA:47848]
  2-[(2R,5Z)-2-carboxy-4-methylthiazol-5(2H)-ylidene]ethyl phosphate + 4-amino-2-methyl-5-(diphosphooxymethyl)pyrimidine + 2 H(+) = thiamine phosphate + CO2 + diphosphate [RHEA:47844]

Not placed at a step:
Member: thiazole synthase (EC 2.8.1.10). Genes: thiG (RDn1_298, A0A388TK32)
  [ThiS sulfur-carrier protein]-C-terminal-Gly-aminoethanethioate + 2-iminoacetate + 1-deoxy-D-xylulose 5-phosphate = [ThiS sulfur-carrier protein]-C-terminal Gly-Gly + 2-[(2R,5Z)-2-carboxy-4-methylthiazol-5(2H)-ylidene]ethyl phosphate + 2 H2O + H(+) [RHEA:26297]
